FMN biosynthesis in Shimia marina

Class: Cofactor biosynthesis. Proteins placed by automatic annotation (unreviewed entries).

Sub-pathway: FMN from riboflavin (ATP route)
Step 1 of 1: riboflavin kinase (EC 2.7.1.26); FAD synthase (EC 2.7.7.2). Genes: ribF (SHM7688_01398, A0A0P1EPS7)
  riboflavin + ATP = FMN + ADP + H(+) [RHEA:14357]
  FMN + ATP + H(+) = FAD + diphosphate [RHEA:17237]
